Organism: Staphylococcus carnosus subsp. carnosus TM300. Proteins placed by automatic annotation (unreviewed entries).

Other members. Genes: metH (Sca_0013, B9DIA5)

Pathway: tetrahydrofolate interconversion (one-carbon metabolism) in Staphylococcus carnosus subsp. carnosus TM300.
